Vibrio parahaemolyticus 16-VB00198
==================================

Carbohydrate-active enzymes of this genome, by CAZy family (locus or protein name [GenBank protein]).
Taxonomy ID: 670
Lineage: cellular organisms; Bacteria; Pseudomonadati; Pseudomonadota; Gammaproteobacteria; Vibrionales; Vibrionaceae; Vibrio; Vibrio harveyi group
Glycoside Hydrolases (GH) in 56 proteins; GlycosylTransferases (GT) in 38 proteins; Carbohydrate Esterases (CE) in 4 proteins; Auxiliary Activitys (AA) in 2 proteins; Carbohydrate-Binding Modules (CBM) in 20 proteins

GH1
  M5598_18700 (AscB) [UYV29237.1]
GH2
  M5598_08710 [UYV25171.1]
  M5598_12095 (EbgA) [UYV25767.1]
  M5598_17870 [UYV29077.1]
GH3
  M5598_13075 (NagZ) [UYV25944.1]
GH4
  M5598_19805 [UYV27973.1]
  M5598_02300 [UYV26848.1]
GH5
  M5598_12060 [UYV25761.1]
GH8
  M5598_04025 (BcsZ) [UYV27134.1]
GH9
  M5598_03165 [UYV26986.1]
GH13
  M5598_21420 [UYV28286.1]
  M5598_20070 [UYV28024.1]
  M5598_20185 [UYV28047.1]
  M5598_00040 [UYV26474.1]
  M5598_22850 (AmyS) [UYV28548.1]
  M5598_03465 (TreC) [UYV27045.1]
  M5598_20290 [UYV28067.1]
GH18
  M5598_17125 [UYV28938.1]
GH18+CBM5
  M5598_19295 [UYV29342.1]
GH19+CBM5
  M5598_12695 [UYV25879.1]
GH20
  M5598_03775 [UYV27085.1]
  M5598_03155 [UYV26984.1]
GH23
  M5598_02430 (MltC) [UYV26853.1]
  M5598_18320 [UYV29166.1]
  M5598_13045 (SltY) [UYV25938.1]
  M5598_13020 [UYV27954.1]
  M5598_03240 (MltF) [UYV27001.1]
GH23+CBM50+CBM50+CBM50
  M5598_11575 [UYV25668.1]
GH24
  M5598_16875 [UYV28890.1]
GH32
  M5598_17620 [UYV29030.1]
GH36
  M5598_05825 [UYV27482.1]
  M5598_08695 [UYV25168.1]
GH38
  M5598_08670 (MngB) [UYV25163.1]
GH63
  M5598_19135 (YgjK) [UYV29313.1]
GH73
  M5598_03905 (FlgJ) [UYV27110.1]
GH77
  M5598_20170 (MalQ) [UYV28044.1]
GH92
  M5598_18135 [UYV29129.1]
  M5598_18150 [UYV29132.1]
  M5598_18140 [UYV29130.1]
  M5598_18130 [UYV29128.1]
  M5598_18145 [UYV29131.1]
GH94
  M5598_03150 [UYV26983.1]
GH102
  M5598_11940 (MltA) [UYV25738.1]
GH103
  M5598_11415 [UYV25636.1]
GHnc
  M5598_07855 [UYV25015.1]
  M5598_26375 [UYV29504.1]
  M5598_11285 [UYV25612.1]
  M5598_02915 [UYV26936.1]
  M5598_05485 (MltG) [UYV27415.1]
  M5598_03505 [UYV27053.1]
GT1
  M5598_13910 [UYV26103.1]
GT2
  M5598_08045 [UYV25050.1]
  M5598_14760 [UYV26266.1]
  M5598_11340 [UYV25623.1]
  M5598_14440 [UYV26206.1]
  M5598_04015 (BcsA) [UYV27132.1]
  M5598_14755 [UYV26265.1]
  M5598_14510 [UYV26219.1]
  M5598_14470 [UYV26212.1]
  M5598_05625 [UYV27443.1]
  M5598_14465 [UYV26211.1]
GT2+GT2
  M5598_14450 [UYV26208.1]
GT2+GT2+GT4
  M5598_14490 [UYV26216.1]
GT4
  M5598_08425 [UYV25121.1]
  M5598_21145 [UYV28232.1]
  M5598_08430 [UYV25122.1]
  M5598_08420 [UYV25120.1]
  M5598_21130 [UYV28229.1]
  M5598_14445 [UYV26207.1]
  M5598_08040 [UYV25049.1]
GT5
  M5598_05180 (GlgA) [UYV27357.1]
GT9
  M5598_14750 [UYV26264.1]
  M5598_14665 (WaaF) [UYV26248.1]
GT19
  M5598_11620 (LpxB) [UYV25677.1]
GT25
  M5598_14775 [UYV26269.1]
GT28
  M5598_13505 (MurG) [UYV26027.1]
GT30
  M5598_14670 (WaaA) [UYV26249.1]
GT35
  M5598_20165 [UYV28043.1]
GT51
  M5598_20180 (MtgA) [UYV28046.1]
  M5598_01600 [UYV26727.1]
  M5598_03100 (MrcB) [UYV26973.1]
GT100
  M5598_14675 [UYV26250.1]
GT119
  M5598_03510 (RodA) [UYV27054.1]
  M5598_13510 (FtsW) [UYV26028.1]
  M5598_19475 (RodA) [UYV29377.1]
GT121
  M5598_08440 [UYV25124.1]
GTnc
  M5598_08445 [UYV25125.1]
CE4+CBM12+CBM12
  M5598_02280 (CoD) [UYV26844.1]
CE9
  M5598_04140 (NagA) [UYV27157.1]
CE11
  M5598_25325 (LpxC) [UYV30332.1]
  M5598_13480 (LpxC) [UYV26022.1]
AA10+CBM5
  M5598_19185 [UYV29322.1]
AA10+CBM73
  M5598_20265 (GbpA) [UYV28062.1]
CBM5+CBM73
  M5598_07510 [UYV27804.1]
CBM5+CBM73+GH18
  M5598_11785 [UYV25709.1]
CBM5+GH18+CBM5
  M5598_23575 [UYV28686.1]
CBM34+GH13
  M5598_10655 (MalZ) [UYV25500.1]
CBM41+CBM48+GH13
  M5598_20080 (PulA) [UYV28026.1]
CBM48+GH13
  M5598_20175 (GlgB) [UYV28045.1]
  M5598_20050 (GlgX) [UYV28020.1]
CBM50
  M5598_02780 [UYV26920.1]
  M5598_15600 [UYV26419.1]
CBM50+CBM50+CBM50
  M5598_01290 [UYV26668.1]
CBM69
  M5598_20065 [UYV28023.1]